GDP-alpha-D-mannose biosynthesis in Ciona savignyi

Class: Nucleotide-sugar biosynthesis. Proteins placed by automatic annotation (unreviewed entries).

Sub-pathway: alpha-D-mannose 1-phosphate from D-fructose 6-phosphate
Step 1 of 2: mannose-6-phosphate isomerase (EC 5.3.1.8). Genes: ENSCSAVG00000006194.1 (H2YYX3)
  D-mannose 6-phosphate = D-fructose 6-phosphate [RHEA:12356]
Step 2 of 2: phosphomannomutase (EC 5.4.2.8). Genes: ENSCSAVG00000002248.1 (H2YEQ1)
  alpha-D-mannose 1-phosphate = D-mannose 6-phosphate [RHEA:11140]

Not placed at a step:
Other members. Genes: ENSCSAVG00000005463.1 (H2YVA2)
